A KEGG organism pathway
Organism: Paludibacter propionicigenes (Prokaryotes > Bacteria > Bacteroidota > Paludibacter)
The steps and any description are KEGG's general ones. This genome's genes are matched to them by orthology.

## Interactions and regulation (reference wiring, genes placed by orthology)
* Palpr_2730 [acrA]/Palpr_0387 [acrA] binds Palpr_0388 [acrB].
* The complex of Palpr_2730 [acrA]/Palpr_0387 [acrA] + Palpr_0388 [acrB] binds Palpr_2698 [tolC] group (Palpr_2698 [tolC], Palpr_0091 [tolC], Palpr_0389 [tolC], Palpr_0172 [tolC], Palpr_0262 [tolC], Palpr_2728 [tolC]).
* Palpr_2427 [lpxA] activates KDO2-lipid A.

## Genes
* Palpr_3053: N-acetylmuramoyl-L-alanine amidase [K01448; EC 3.5.1.28]
* Palpr_2730: efflux transporter, RND family, MFP subunit [K03585]
* Palpr_0387: efflux transporter, RND family, MFP subunit [K03585]
* Palpr_0388: acriflavin resistance protein [K18138]
* Palpr_2698: outer membrane efflux protein [K12340]
* Palpr_0091: outer membrane efflux protein [K12340]
* Palpr_0389: outer membrane efflux protein [K12340]
* Palpr_0172: outer membrane efflux protein [K12340]
* Palpr_0262: outer membrane efflux protein [K12340]
* Palpr_2728: outer membrane efflux protein [K12340]
* Palpr_2427: acyl-(acyl-carrier-protein)--UDP-N-acetylglucosamine O-acyltransferase [K00677; EC 2.3.1.129]

The pathway described above: Cationic antimicrobial peptide (CAMP) resistance - Paludibacter propionicigenes
KEGG pathway ppn01503
Class: Human Diseases > Drug resistance: antimicrobial

Cationic antimicrobial peptides (CAMPs) play an important role in host defense against microbial infection and are key components of the innate immune response. These are found among all classes of life ranging from prokaryotes to humans. In addition to the natural peptides, thousands of synthetic variants have been produced. CAMPs weaken the integrity of the bacterial inner and outer membranes and subsequently kill bacterial cells. On the other hand, bacteria have developed a number of mechanisms against CAMPs. These resistance mechanisms include decreased affinity to CAMPs by substitution of anionic cell surface constituents with cationic molecules; biosynthesis and crosslinking of cell envelope components; external trapping mechanisms that bind or neutralize the CAMPs by direct secretion of proteins, or the release of CAMPs binding molecules from the host cell surface; membrane efflux pumps; and production of peptidases.
